Organism: Methylobacterium gnaphalii. Proteins placed by automatic annotation (unreviewed entries).

Sub-pathway: sn-glycerol 3-phosphate from glycerol
Step 1 of 1: glycerol kinase (EC 2.7.1.30). Genes: glpK (MGN01_27190, A0A512JLR0)
  glycerol + ATP = sn-glycerol 3-phosphate + ADP + H(+) [RHEA:21644]

Pathway: glycerol degradation via glycerol kinase pathway (polyol metabolism) in Methylobacterium gnaphalii.
